One subsystem of AGORA2 Bacillus halotolerans RRC 101, a genome-scale metabolic model of Bacillus halotolerans RRC 101, version 2.01: 84 reactions and 54 genes.

- CMP + 2 H+ + Plasmenylethanolamine ⇌ 1-Alkenyl-2-acylglycerol + CDP-ethanolamine(1-) in the cytosol. R07384, encoded by WP_024121314.1 or L236_RS0107640.
- N-Acetyl-beta-D-mannosaminyl-1,4-N-acetyl-D- glucosaminyldiphosphoundecaprenol + 45 CDPglycerol ⇌ 45 CMP + 45 H+ + Prenol-45n teichoic acid in the cytosol. CDP-glycerol polyglycerophosphate glycerophosphotransferase, encoded by L236_RS0118055 and L236_RS0118035.
- 45 D-alanine + 45 ATP + Prenol-45n teichoic acid → 45 AMP + 45 H2O + 45 Diphosphate + Prenol-45n teichoic acid-alanine substituted in the cytosol. D-alanine-polyphosphoribitol ligase, encoded by L236_RS0119590 and L236_RS0119585 and (WP_024123329.1 or L236_RS0119595) and L236_RS0119600.
- Peptidoglycan polymer (n-1 subunits) + Prenol-45n teichoic acid-alanine substituted ⇌ glycerol teichoic acid (n=45), linked, D-ala substituted + Undecaprenyl phosphate in the cytosol. Teichoic acid D-alanine substituted export, encoded by L236_RS0118025 and L236_RS0118030.
- UDP-N-acetyl-alpha-D-glucosamine(2-) + Undecaprenyl phosphate → UMP + Undecaprenyl diphospho N-acetyl-glucosamine in the cytosol. UDP-N-acetylglucosamine:undecaprenylphosphate N-acetylglucosamine -1-phosphate transferase (EC 2.7.8.33), encoded by L236_RS0117920.
- H2O + 30 UDP-N-acetyl-D-galactosamine(2-) + 30 UDPglucose ⇌ minor teichoic acid (acetylgalactosamine glucose phosphate, n=30) + 30 UDP + 30 UMP in the cytosol. Minor teichoic acid synthesis (n=30), encoded by L236_RS0118005 or L236_RS0118010.
- 45 UDP-N-acetyl-D-galactosamine(2-) + 45 UDP-D-glucuronate ⇌ 45 H+ + teichuronic acid (GlcA + GalNac, 45 repeating unit) + 45 UDP + 45 UMP in the cytosol. teichuronic acid n=45 unlinked GalNAc-GlcA repeated, encoded by (L236_RS0117935 or WP_024123035.1) and L236_RS0117955 and L236_RS0117940 and L236_RS0117925 and L236_RS0117950 and L236_RS0117930.
- UDP-N-acetylmuramoyl-L-alanyl-gamma-D-glutamyl-L-lysyl-D-alanyl-D-alanine + Undecaprenyl phosphate → Undecaprenyl-diphospho-N-acetylmuramoyl-L-alanyl-gamma-D-glutamyl-L-lysyl-D-alanyl-D-alanine + UMP in the cytosol. phospho-N-acetylmuramoyl-pentapeptide-transferase (gamma-glutamate) (EC 2.7.8.13), encoded by WP_024121314.1 or L236_RS0107640.
- Undecaprenyl-diphospho-N-acetylmuramoyl-L-alanyl-gamma-D-glutamyl-L-lysyl-D-alanyl-D-alanine + UDP-N-acetyl-alpha-D-glucosamine(2-) → H+ + Undecaprenyl-diphospho-N-acetylmuramoyl-(N-acetylglucosamine)-L-alanyl-gamma-D-glutamyl-L-lysyl-D-alanyl-D-alanine + UDP in the cytosol. UDP-N-acetylglucosamine-N-acetylmuramyl-(pentapeptide)pyrophosphoryl-undecaprenol N-acetylglucosamine transferase (EC 2.4.1.227), encoded by L236_RS0107655 or WP_024121316.1.
- ATP + Ammonium + Undecaprenyl-diphospho-N-acetylmuramoyl-(N-acetylglucosamine)-L-alanyl-gamma-D-glutamyl-L-lysyl-D-alanyl-D-alanine → ADP + H+ + phosphate + Undecaprenyl-diphospho-N-acetylmuramoyl-(N-acetylglucosamine)-L-alanyl-D-isoglutaminyl-L-lysyl-D-alanyl-D-alanine in the cytosol. glutamine synthetase (uaaGgla) (EC 6.3.1.2), encoded by L236_RS0108850.
- Undecaprenyl phosphate + UDP-N-acetylmuramoyl-L-alanyl-D-glutamyl-meso-2,6-diaminopimeloyl-D-alanyl-D-alanine → Undecaprenyl-diphospho-N-acetylmuramoyl-L-alanyl-D-glutamyl-meso-2,6-diaminopimeloyl-D-alanyl-D-alanine + UMP in the cytosol. phospho-N-acetylmuramoyl-pentapeptide-transferase (meso-2,6-diaminopimelate) (EC 2.7.8.13), encoded by L236_RS0107640 or WP_024121314.1.
- UDP-N-acetyl-alpha-D-glucosamine(2-) + Undecaprenyl-diphospho-N-acetylmuramoyl-L-alanyl-D-glutamyl-meso-2,6-diaminopimeloyl-D-alanyl-D-alanine → H+ + Undecaprenyl-diphospho-N-acetylmuramoyl-(N-acetylglucosamine)-L-ala-D-glu-meso-2,6-diaminopimeloyl-D-ala-D-ala + UDP in the cytosol. UDP-N-acetylglucosamine-N-acetylmuramyl-(pentapeptide)pyrophosphoryl-undecaprenol N-acetylglucosamine transferase (EC 2.4.1.227), encoded by L236_RS0107655 or WP_024121316.1.
- ATP + Ammonium + Undecaprenyl-diphospho-N-acetylmuramoyl-(N-acetylglucosamine)-L-ala-D-glu-meso-2,6-diaminopimeloyl-D-ala-D-ala → ADP + H+ + phosphate + Undecaprenyl-diphospho-N-acetylmuramoyl-(N-acetylglucosamine)-L-alanyl-D-glutaminyl-meso-2,6-diaminopimeloyl-D-alanyl-D-alanine in the cytosol. glutamine synthetase (uaagmda) (EC 6.3.1.2), encoded by L236_RS0108850.
- Peptidoglycan polymer (n-1 subunits) + H+ + Undecaprenyl-diphospho-N-acetylmuramoyl-(N-acetylglucosamine)-L-ala-D-glu-meso-2,6-diaminopimeloyl-D-ala-D-ala → Peptidoglycan polymer (n subunits) + CO2 + Undecaprenyl diphosphate in the cytosol. Peptidoglycan subunit synthesis, encoded by L236_RS0119020 or L236_RS0104650 or L236_RS0115810 or L236_RS0110700.
- H2O + Undecaprenyl diphosphate → H+ + phosphate + Undecaprenyl phosphate in the cytosol. undecaprenyl-diphosphatase (EC 3.6.1.27), encoded by L236_RS0115610 or WP_024123128.1 or HC660_RS15675 [WP_010331630.1].
- Peptidoglycan polymer (n-1 subunits) + Prenol-45n teichoic acid-glucose substituted ⇌ glycerol teichoic acid (n=45), linked, glucose substituted + Undecaprenyl phosphate in the cytosol. Teichoic acid glucose substituted export, encoded by L236_RS0118030 and L236_RS0118025.
- Peptidoglycan polymer (n-1 subunits) + Prenol-45n teichoic acid ⇌ glycerol teichoic acid (n=45), linked, unsubstituted + Undecaprenyl phosphate in the cytosol. Teichoic acid unsubstituted export, encoded by L236_RS0118025 and L236_RS0118030.
- Prenol-45n teichoic acid + 45 UDPglucose ⇌ 45 H+ + Prenol-45n teichoic acid-glucose substituted + 45 UDP in the cytosol. Polyglycerol-phosphate alpha-glucosyltransferase, encoded by L236_RS0118040.
- Ethanolamine → Acetaldehyde + Ammonium in the cytosol. Ethanolamine ammonia-lyase (EC 4.3.1.7), encoded by L236_RS0102535 or WP_024120441.1.
- Ethanolamine + phosphate → (2-Aminoethyl)phosphonate + Hydrogen peroxide in the cytosol. Ethanolamine phosphorylase (EC 4.99.1.-), encoded by WP_024121351.1.
- Acetyl-CoA + D-Glucosamine 1-phosphate → N-Acetyl-D-glucosamine 1-phosphate + CoA + H+ in the cytosol. glucosamine-1-phosphate N-acetyltransferase (EC 2.3.1.157), encoded by L236_RS0121310 and L236_RS0121310.
- ATP + Ammonium + Undecaprenyl-diphospho-N-acetylmuramoyl-(N-acetylglucosamine)-L-alanyl-D-glutamyl-L-lysyl-D-alanyl-D-alanine → ADP + H+ + phosphate + Undecaprenyl-diphospho-N-acetylmuramoyl-(N-acetylglucosamine)-L-alanyl-D-glutaminyl-L-lysyl-D-alanyl-D-alanine in the cytosol. glutamine synthetase (uaaAgld) (EC 6.3.1.2), encoded by L236_RS0108850.
- Glycerol 3-phosphate + fa6coa,Iso-C16:0 CoA Isohexadecanoyl-CoA ⇌ 1-hexadecanoyl-sn-glycerol 3-phosphate + CoA in the cytosol. Hexadecanoyl(palmitoyl)-glycerol-3-phosphate O-acyltransferase, encoded by WP_024121591.1 or (L236_RS0109330 and L236_RS0108005).
- 1,2-Diisoheptadecanoyl-sn-glycerol + UDPglucose ⇌ H+ + Monoglucosyl-1,2 diisoheptadecanoylglycerol + UDP in the cytosol. isoheptadecanoyl-UDP-glucosyltransferase (monoglucosyl), encoded by L236_RS0106625 or L236_RS0110490.
- Monoglucosyl-1,2 diisoheptadecanoylglycerol + UDPglucose ⇌ Diglucosyl-1,2 diisoheptadecanoylglycerol + H+ + UDP in the cytosol. isoheptadecanoyl-UDP-glucosyltransferase (diglucosyl), encoded by L236_RS0110490 or L236_RS0106625.
- 24 CDPglycerol + Diglucosyl-1,2 diisoheptadecanoylglycerol ⇌ 24 CMP + 24 H+ + Isoheptadecanoyllipoteichoic acid (n=24), linked, unsubstituted in the cytosol. isoheptadecanoyl-lipoteichoic acid synthesis (n=24), linked, unsubstituted (EC 2.7.8.12), encoded by L236_RS0118035.
- Isoheptadecanoyllipoteichoic acid (n=24), linked, unsubstituted + 24 UDPglucose ⇌ 24 H+ + Isoheptadecanoyllipoteichoic acid (n=24), linked, glucose substituted + 24 UDP in the cytosol. Isoheptadecanoyl-lipoteichoic acid synthesis n=24 linked glucose substituted, encoded by L236_RS0118040.
- 24 D-alanine + 24 ATP + Isoheptadecanoyllipoteichoic acid (n=24), linked, unsubstituted → 24 AMP + 24 H2O + Isoheptadecanoyllipoteichoic acid (n=24), linked, D-alanine substituted + 24 Diphosphate in the cytosol. Isoheptadecanoyl-lipoteichoic acid synthesis n=24 unlinked D-alanine substituted, encoded by L236_RS0119600.
- Isoheptadecanoyllipoteichoic acid (n=24), linked, unsubstituted + 24 UDP-N-acetyl-alpha-D-glucosamine(2-) ⇌ 24 H+ + Isoheptadecanoyllipoteichoic acid (n=24), linked, N-acetyl-D-glucosamine + 24 UDP in the cytosol. isoheptadecanoyl-lipoteichoic acid synthesis (n=24), linked, N-acetylglucosamine substituted (EC 2.7.8.-), encoded by L236_RS0117920.
- 1,2-Diisopentadecanoyl-sn-glycerol + UDPglucose ⇌ H+ + Monoglucosyl-1,2 diisopentadecanoylglycerol + UDP in the cytosol. isopentadecanoyl-UDP-glucosyltransferase (monoglucosyl), encoded by L236_RS0106625 or L236_RS0110490.
- Monoglucosyl-1,2 diisopentadecanoylglycerol + UDPglucose ⇌ Diglucosyl-1,2 diisopentadecanoylglycerol + H+ + UDP in the cytosol. isopentadecanoyl-UDP-glucosyltransferase (diglucosyl), encoded by L236_RS0106625 or L236_RS0110490.
- 24 CDPglycerol + Diglucosyl-1,2 diisopentadecanoylglycerol ⇌ 24 CMP + 24 H+ + Isopentadecanoyllipoteichoic acid (n=24), linked, unsubstituted in the cytosol. isopentadecanoyl-lipoteichoic acid synthesis (n=24), linked, unsubstituted (EC 2.7.8.12), encoded by L236_RS0118035.
- Isopentadecanoyllipoteichoic acid (n=24), linked, unsubstituted + 24 UDPglucose ⇌ 24 H+ + Isopentadecanoyllipoteichoic acid (n=24), linked, glucose substituted + 24 UDP in the cytosol. Isopentadecanoyl-lipoteichoic acid synthesis n=24 linked glucose substituted, encoded by L236_RS0118040.
- 24 D-alanine + 24 ATP + Isopentadecanoyllipoteichoic acid (n=24), linked, unsubstituted → 24 AMP + 24 H2O + Isopentadecanoyllipoteichoic acid (n=24), linked, D-alanine substituted + 24 Diphosphate in the cytosol. Isopentadecanoyl-lipoteichoic acid synthesis n=24 unlinked D-alanine substituted, encoded by L236_RS0119600.
- Isopentadecanoyllipoteichoic acid (n=24), linked, unsubstituted + 24 UDP-N-acetyl-alpha-D-glucosamine(2-) ⇌ 24 H+ + Isopentadecanoyllipoteichoic acid (n=24), linked, N-acetyl-D-glucosamine + 24 UDP in the cytosol. isopentadecanoyl-lipoteichoic acid synthesis (n=24), linked, N-acetylglucosamine substituted (EC 2.7.8.-), encoded by L236_RS0117920.
- 1,2-Diisotetradecanoyl-sn-glycerol + UDPglucose ⇌ H+ + Monoglucosyl-1,2 diisotetradecanoylglycerol + UDP in the cytosol. isotetradecanoyl-UDP-glucosyltransferase (monoglucosyl), encoded by L236_RS0106625 or L236_RS0110490.
- Monoglucosyl-1,2 diisotetradecanoylglycerol + UDPglucose ⇌ Diglucosyl-1,2 diisotetradecanoylglycerol + H+ + UDP in the cytosol. isotetradecanoyl-UDP-glucosyltransferase (diglucosyl), encoded by L236_RS0106625 or L236_RS0110490.
- 24 CDPglycerol + Diglucosyl-1,2 diisotetradecanoylglycerol ⇌ 24 CMP + 24 H+ + Isotetradecanoyllipoteichoic acid (n=24), linked, unsubstituted in the cytosol. isotetradecanoyl-lipoteichoic acid synthesis (n=24), linked, unsubstituted (EC 2.7.8.12), encoded by L236_RS0118035.
- Isotetradecanoyllipoteichoic acid (n=24), linked, unsubstituted + 24 UDPglucose ⇌ 24 H+ + Isotetradecanoyllipoteichoic acid (n=24), linked, glucose substituted + 24 UDP in the cytosol. Isotetradecanoyl-lipoteichoic acid synthesis n=24 linked glucose substituted, encoded by L236_RS0118040.
- 24 D-alanine + 24 ATP + Isotetradecanoyllipoteichoic acid (n=24), linked, unsubstituted → 24 AMP + 24 H2O + Isotetradecanoyllipoteichoic acid (n=24), linked, D-alanine substituted + 24 Diphosphate in the cytosol. Isotetradecanoyl-lipoteichoic acid synthesis n=24 unlinked D-alanine substituted, encoded by L236_RS0119600.
- Isotetradecanoyllipoteichoic acid (n=24), linked, unsubstituted + 24 UDP-N-acetyl-alpha-D-glucosamine(2-) ⇌ 24 H+ + Isotetradecanoyllipoteichoic acid (n=24), linked, N-acetyl-D-glucosamine + 24 UDP in the cytosol. isotetradecanoyl-lipoteichoic acid synthesis (n=24), linked, N-acetylglucosamine substituted (EC 2.7.8.-), encoded by L236_RS0117920.
- 1,2-Diisohexadecanoyl-sn-glycerol + UDPglucose ⇌ H+ + Monoglucosyl-1,2 diisohexadecanoylglycerol + UDP in the cytosol. isohexadecanoyl-UDP-glucosyltransferase (monoglucosyl), encoded by L236_RS0110490 or L236_RS0106625.
- Monoglucosyl-1,2 diisohexadecanoylglycerol + UDPglucose ⇌ Diglucosyl-1,2 diisohexadecanoylglycerol + H+ + UDP in the cytosol. isohexadecanoyl-UDP-glucosyltransferase (diglucosyl), encoded by L236_RS0110490 or L236_RS0106625.
- 24 CDPglycerol + Diglucosyl-1,2 diisohexadecanoylglycerol ⇌ 24 CMP + 24 H+ + Isohexadecanoyllipoteichoic acid (n=24), linked, unsubstituted in the cytosol. isohexadecanoyl-lipoteichoic acid synthesis (n=24), linked, unsubstituted (EC 2.7.8.12), encoded by L236_RS0118035.
- Isohexadecanoyllipoteichoic acid (n=24), linked, unsubstituted + 24 UDPglucose ⇌ 24 H+ + Isohexadecanoyllipoteichoic acid (n=24), linked, glucose substituted + 24 UDP in the cytosol. Isohexadecanoyl-lipoteichoic acid synthesis n=24 linked glucose substituted, encoded by L236_RS0118040.
- 24 D-alanine + 24 ATP + Isohexadecanoyllipoteichoic acid (n=24), linked, unsubstituted → 24 AMP + 24 H2O + Isohexadecanoyllipoteichoic acid (n=24), linked, D-alanine substituted + 24 Diphosphate in the cytosol. Isohexadecanoyl-lipoteichoic acid synthesis n=24 unlinked D-alanine substituted, encoded by L236_RS0119600.
- Isohexadecanoyllipoteichoic acid (n=24), linked, unsubstituted + 24 UDP-N-acetyl-alpha-D-glucosamine(2-) ⇌ 24 H+ + Isohexadecanoyllipoteichoic acid (n=24), linked, N-acetyl-D-glucosamine + 24 UDP in the cytosol. isohexadecanoyl-lipoteichoic acid synthesis (n=24), linked, N-acetylglucosamine substituted (EC 2.7.8.-), encoded by L236_RS0117920.
- 1,2-Diacyl-sn-glycerol (ditetradecanoyl, n-C14:0) + UDPglucose ⇌ H+ + Monoglucosyl-1,2 dimyristoylglycerol + UDP in the cytosol. Myristoyl-UDP-glucosyltransferase monoglucosyl, encoded by L236_RS0106625 or L236_RS0110490.
- Monoglucosyl-1,2 dimyristoylglycerol + UDPglucose ⇌ Diglucosyl-1,2 dimyristoylglycerol + H+ + UDP in the cytosol. Myristoyl-UDP-glucosyltransferase diglucosyl, encoded by L236_RS0106625 or L236_RS0110490.
- 24 CDPglycerol + Diglucosyl-1,2 dimyristoylglycerol ⇌ 24 CMP + 24 H+ + Myristoyllipoteichoic acid (n=24), linked, unsubstituted in the cytosol. myristoyl-lipoteichoic acid synthesis (n=24), linked, unsubstituted (EC 2.7.8.12), encoded by L236_RS0118035.
- Myristoyllipoteichoic acid (n=24), linked, unsubstituted + 24 UDPglucose ⇌ 24 H+ + Myristoyllipoteichoic acid (n=24), linked, glucose substituted + 24 UDP in the cytosol. Myristoyl-lipoteichoic acid synthesis n=24 linked glucose substituted, encoded by L236_RS0118040.
- 24 D-alanine + 24 ATP + Myristoyllipoteichoic acid (n=24), linked, unsubstituted → 24 AMP + 24 H2O + Myristoyllipoteichoic acid (n=24), linked, D-alanine substituted + 24 Diphosphate in the cytosol. Myristoyl-lipoteichoic acid synthesis n=24 unlinked D-alanine substituted, encoded by L236_RS0119600.
- Myristoyllipoteichoic acid (n=24), linked, unsubstituted + 24 UDP-N-acetyl-alpha-D-glucosamine(2-) ⇌ 24 H+ + Myristoyllipoteichoic acid (n=24), linked, N-acetyl-D-glucosamine + 24 UDP in the cytosol. myristoyl-lipoteichoic acid synthesis (n=24), linked, N-acetylglucosamine substituted (EC 2.7.8.-), encoded by L236_RS0117920.
- D-Glucosamine 1-phosphate ⇌ D-Glucosamine 6-phosphate in the cytosol. phosphoglucosamine mutase (EC 5.4.2.10), encoded by L236_RS0100130 or WP_024120030.1.
- 1,2-Diacyl-sn-glycerol (dihexadecanoyl, n-C16:0) + UDPglucose ⇌ H+ + Monoglucosyl-1,2 dipalmitoylglycerol + UDP in the cytosol. Palmitoyl-UDP-glucosyltransferase monoglucosyl, encoded by L236_RS0110490 or L236_RS0106625.
- Monoglucosyl-1,2 dipalmitoylglycerol + UDPglucose ⇌ Diglucosyl-1,2 dipalmitoylglycerol + H+ + UDP in the cytosol. Palmitoyl-UDP-glucosyltransferase diglucosyl, encoded by L236_RS0110490 or L236_RS0106625.
- 24 CDPglycerol + Diglucosyl-1,2 dipalmitoylglycerol ⇌ 24 CMP + 24 H+ + Palmitoyllipoteichoic acid (n=24), linked, unsubstituted in the cytosol. palmitoyl-lipoteichoic acid synthesis (n=24), linked, unsubstituted (EC 2.7.8.12), encoded by L236_RS0118035.
- Palmitoyllipoteichoic acid (n=24), linked, unsubstituted + 24 UDPglucose ⇌ 24 H+ + Palmitoyllipoteichoic acid (n=24), linked, glucose substituted + 24 UDP in the cytosol. Palmitoyl-lipoteichoic acid synthesis n=24 linked glucose substituted, encoded by L236_RS0118040.
- 24 D-alanine + 24 ATP + Palmitoyllipoteichoic acid (n=24), linked, unsubstituted → 24 AMP + 24 H2O + Palmitoyllipoteichoic acid (n=24), linked, D-alanine substituted + 24 Diphosphate in the cytosol. Palmitoyl-lipoteichoic acid synthesis n=24 unlinked D-alanine substituted, encoded by L236_RS0119600.
- Palmitoyllipoteichoic acid (n=24), linked, unsubstituted + 24 UDP-N-acetyl-alpha-D-glucosamine(2-) ⇌ 24 H+ + Palmitoyllipoteichoic acid (n=24), linked, N-acetyl-D-glucosamine + 24 UDP in the cytosol. palmitoyl-lipoteichoic acid synthesis (n=24), linked, N-acetylglucosamine substituted (EC 2.7.8.-), encoded by L236_RS0117920.
- Glycerol 3-phosphate + Stearoyl-CoA (n-C18:0CoA) → 1-octadecanoyl-sn-glycerol 3-phosphate + CoA in the cytosol. Stearoyl-glycerol-3-phosphate O-acyltransferase, encoded by WP_024121591.1 or (L236_RS0108005 and L236_RS0109330).
- 1,2-Diacyl-sn-glycerol (dioctadecanoyl, n-C18:0) + UDPglucose → H+ + Monoglucosyl-1,2 distearoylglycerol + UDP in the cytosol. Stearoyl-UDP-glucosyltransferase monoglucosyl, encoded by L236_RS0110490 or L236_RS0106625.
- Monoglucosyl-1,2 distearoylglycerol + UDPglucose → Diglucosyl-1,2 distearoylglycerol + H+ + UDP in the cytosol. Stearoyl-UDP-glucosyltransferase diglucosyl, encoded by L236_RS0106625 or L236_RS0110490.
- 24 CDPglycerol + Diglucosyl-1,2 distearoylglycerol ⇌ 24 CMP + 24 H+ + Stearoyllipoteichoic acid (n=24), linked, unsubstituted in the cytosol. stearoyl-lipoteichoic acid synthesis (n=24), linked, unsubstituted (EC 2.7.8.12), encoded by L236_RS0118035.
- Stearoyllipoteichoic acid (n=24), linked, unsubstituted + 24 UDPglucose ⇌ 24 H+ + Stearoyllipoteichoic acid (n=24), linked, glucose substituted + 24 UDP in the cytosol. Stearoyl-lipoteichoic acsd synthesis n=24 linked glucose substituted, encoded by L236_RS0118040.
- 24 D-alanine + 24 ATP + Stearoyllipoteichoic acid (n=24), linked, unsubstituted → 24 AMP + 24 H2O + 24 Diphosphate + Stearoyllipoteichoic acid (n=24), linked, D-alanine substituted in the cytosol. Stearoyl-lipoteichoic acid synthesis n=24 unlinked D-alanine substituted, encoded by L236_RS0119600.
- Stearoyllipoteichoic acid (n=24), linked, unsubstituted + 24 UDP-N-acetyl-alpha-D-glucosamine(2-) ⇌ 24 H+ + Stearoyllipoteichoic acid (n=24), linked, N-acetyl-D-glucosamine + 24 UDP in the cytosol. stearoyl-lipoteichoic acid synthesis (n=24), linked, N-acetylglucosamine substituted (EC 2.7.8.-), encoded by L236_RS0117920.
- Glycerol 3-phosphate + Tetradecanoyl-CoA (n-C14:0CoA) ⇌ 1-tetradecanoyl-sn-glycerol 3-phosphate + CoA in the cytosol. Tetradecanoyl-CoA(myristoyl)-glycerol-3-phosphate O-acyltransferase, encoded by WP_024121591.1 or (L236_RS0109330 and L236_RS0108005).
- dTDP-4-dehydro-6-deoxy-alpha-D-glucose(2-) + L-glutamate → 2-Oxoglutarate + dTDP-4-amino-4,6-dideoxy-D-galactose in the cytosol. dTDP-4-amino-4,6-dideoxy-D-glucose transaminase (EC 2.6.1.59), encoded by L236_RS0117095.
- 24 CDPglycerol + Diglucosyl-1,2 dianteisopentadecanoylglycerol ⇌ Anteisopentadecanoyllipoteichoic acid (n=24), linked, unsubstituted + 24 CMP + 24 H+ in the cytosol. anteisopentadecanoyl-lipoteichoic acid synthesis (n=24), linked, unsubstituted (EC 2.7.8.12), encoded by L236_RS0118035.
- Anteisopentadecanoyllipoteichoic acid (n=24), linked, unsubstituted + 24 UDPglucose ⇌ Anteisopentadecanoyllipoteichoic acid (n=24), linked, glucose substituted + 24 H+ + 24 UDP in the cytosol. Anteisopentadecanoyl-lipoteichoic acid synthesis n=24 linked glucose substituted, encoded by L236_RS0118040.
- Anteisopentadecanoyllipoteichoic acid (n=24), linked, unsubstituted + 24 D-alanine + 24 ATP → Anteisopentadecanoyllipoteichoic acid (n=24), linked, D-alanine substituted + 24 AMP + 24 H2O + 24 Diphosphate in the cytosol. Anteisopentadecanoyl-lipoteichoic acid synthesis n=24 unlinked D-alanine substituted, encoded by L236_RS0119600.
- Anteisopentadecanoyllipoteichoic acid (n=24), linked, unsubstituted + 24 UDP-N-acetyl-alpha-D-glucosamine(2-) ⇌ Anteisopentadecanoyllipoteichoic acid (n=24), linked, N-acetyl-D-glucosamine + 24 H+ + 24 UDP in the cytosol. anteisopentadecanoyl-lipoteichoic acid synthesis (n=24), linked, N-acetylglucosamine substituted (EC 2.7.8.-), encoded by L236_RS0117920.
- 24 CDPglycerol + Diglucosyl-1,2 dianteisoheptadecanoylglycerol ⇌ Anteisoheptadecanoyllipoteichoic acid (n=24), linked, unsubstituted + 24 CMP + 24 H+ in the cytosol. anteisoheptadecanoyl-lipoteichoic acid synthesis (n=24), linked, unsubstituted (EC 2.7.8.12), encoded by L236_RS0118035.
- Anteisoheptadecanoyllipoteichoic acid (n=24), linked, unsubstituted + 24 UDPglucose ⇌ Anteisoheptadecanoyllipoteichoic acid (n=24), linked, glucose substituted + 24 H+ + 24 UDP in the cytosol. Anteisoheptadecanoyl-lipoteichoic acid synthesis n=24 linked glucose substituted, encoded by L236_RS0118040.
- Anteisoheptadecanoyllipoteichoic acid (n=24), linked, unsubstituted + 24 D-alanine + 24 ATP → Anteisoheptadecanoyllipoteichoic acid (n=24), linked, D-alanine substituted + 24 AMP + 24 H2O + 24 Diphosphate in the cytosol. Anteisoheptadecanoyl-lipoteichoic acid synthesis n=24 unlinked D-alanine substituted, encoded by L236_RS0119600.
- Anteisoheptadecanoyllipoteichoic acid (n=24), linked, unsubstituted + 24 UDP-N-acetyl-alpha-D-glucosamine(2-) ⇌ Anteisoheptadecanoyllipoteichoic acid (n=24), linked, N-acetyl-D-glucosamine + 24 H+ + 24 UDP in the cytosol. anteisoheptadecanoyl-lipoteichoic acid synthesis (n=24), linked, N-acetylglucosamine substituted (EC 2.7.8.-), encoded by L236_RS0117920.
- H+ + NADPH + UDP-N-acetyl-3-O-(1-carboxyvinyl)-D-glucosamine → NADP+ + UDP-N-acetylmuramate in the cytosol. UDP-N-acetylenolpyruvoylglucosamine reductase (EC 1.1.1.158), encoded by L236_RS0107660 or WP_024121317.1.
- L-alanine + ATP + UDP-N-acetylmuramate → ADP + H+ + phosphate + UDP-N-acetylmuramoyl-L-alanine in the cytosol. UDP-N-acetylmuramoyl-L-alanine synthetase (EC 6.3.2.8), encoded by L236_RS0114895 or WP_038954263.1.
- ATP + D-Glutamate + UDP-N-acetylmuramoyl-L-alanine → ADP + H+ + phosphate + UDP-N-acetylmuramoyl-L-alanyl-D-glutamate in the cytosol. UDP-N-acetylmuramoyl-L-alanyl-D-glutamate synthetase (EC 6.3.2.9), encoded by L236_RS0107645 or WP_024121315.1.
- ATP + L-lysine + UDP-N-acetylmuramoyl-L-alanyl-D-glutamate ⇌ ADP + H+ + phosphate + UDP-N-acetylmuramoyl-L-alanyl-alpha-D-glutamyl-L-lysine in the cytosol. UDP-N-acetylmuramoyl-L-alanyl-D-glutamate:L-lysine ligase, encoded by L236_RS0112085 or WP_024122060.1.
- meso-2,6-Diaminoheptanedioate + ATP + UDP-N-acetylmuramoyl-L-alanyl-D-glutamate → ADP + H+ + phosphate + UDP-N-acetylmuramoyl-L-alanyl-D-gamma-glutamyl-meso-2,6-diaminopimelate in the cytosol. UDP-N-acetylmuramoyl-L-alanyl-D-glutamyl-meso-2,6-diaminopimelate synthetase (EC 6.3.2.13), encoded by L236_RS0107630.
- D-Alanyl-D-alanine + ATP + UDP-N-acetylmuramoyl-L-alanyl-D-gamma-glutamyl-meso-2,6-diaminopimelate → ADP + H+ + phosphate + UDP-N-acetylmuramoyl-L-alanyl-D-glutamyl-meso-2,6-diaminopimeloyl-D-alanyl-D-alanine in the cytosol. UDP-N-acetylmuramoyl-L-alanyl-D-glutamyl-meso-2,6-diaminopimeloyl-D-alanyl-D-alanine synthetase (EC 6.3.2.15), no gene assigned.
- Farnesyl diphosphate + 8 Isopentenyl diphosphate → 8 Diphosphate + Undecaprenyl diphosphate in the cytosol. Undecaprenyl diphosphate synthase (EC 2.5.1.31), encoded by L236_RS0108335.

Subsystem: Cell wall biosynthesis